Riboflavin/FAD biosynthesis in Sneathia vaginalis SN35

Genome GCF_000973085.1 (Fusobacteriota); 1 of 12 orthologous groups present.

- RibF1, FAD synthase (COG0196; EC 2.7.7.2): VC03_RS03395 (WP_046328672.1, 288 aa)
  FMN + ATP + H(+) = FAD + diphosphate
Not found in this genome: ribA (COG0807), gch3 (COG2429), ArfB (COG1402), RibD1 (COG0117), RibD2 (COG1985), RibB (COG0108), RibE (COG0054), RibC (COG0307), RibCA (COG1731), RifK (COG1339), RibL (COG0615)
